Pathway: Arabinogalactan biosynthesis - Mycobacterium - Xylanimonas cellulosilytica
KEGG pathway xce00572
Organism: Xylanimonas cellulosilytica (Prokaryotes > Bacteria > Actinomycetota > Xylanimonas)
Derived from the reference map by orthology, which does not show that the pathway is active here.
Class: Metabolism > Glycan biosynthesis and metabolism

[Galactofuranan biosynthesis, decaprenyl phosphate + UDP-GlcNAc (+ dTDP-Rha/UDP-Galf) => GL-5 (module M00888, partly present)]
(1) Decaprenol phosphate + UDP-N-acetyl-D-glucosamine => GlcNAc-pyrophosphoryldecaprenol. UDP-N-acetyl-D-glucosamine + Decaprenol phosphate <=> UMP + GlcNAc-pyrophosphoryldecaprenol (R12075, EC 2.7.8.35). Catalysed by UDP-GlcNAc:undecaprenyl-phosphate/decaprenyl-phosphate GlcNAc-1-phosphate transferase: Xcel_2456.
(2) GlcNAc-pyrophosphoryldecaprenol + dTDP-L-rhamnose => Rhamnosyl-N-acetyl-glucosaminyl-decaprenyl diphosphate. Reaction R12077. No gene is listed for this step.
(3) Rhamnosyl-N-acetyl-glucosaminyl-decaprenyl diphosphate + UDP-alpha-D-galactofuranose => Glycolipid 3. UDP-alpha-D-galactofuranose + Rhamnosyl-N-acetyl-glucosaminyl-decaprenyl diphosphate <=> UDP + Glycolipid 3 (R12078, EC 2.4.1.287). Catalysed by rhamnopyranosyl-N-acetylglucosaminyl-diphospho-decaprenol beta-1,3/1,4-galactofuranosyltransferase: Xcel_2546.
(4) Glycolipid 3 => Glycolipid 4. UDP-alpha-D-galactofuranose + Glycolipid 3 <=> UDP + Glycolipid 4 (R12079, EC 2.4.1.287). Catalysed by rhamnopyranosyl-N-acetylglucosaminyl-diphospho-decaprenol beta-1,3/1,4-galactofuranosyltransferase: Xcel_2546.
(5) Glycolipid 4 => Glycolipid 5. UDP-alpha-D-galactofuranose + Glycolipid 4 <=> UDP + Glycolipid 5 (R12080, EC 2.4.1.288). Catalysed by galactofuranosylgalactofuranosylrhamnosyl-N-acetylglucosaminyl-diphospho-decaprenol beta-1,5/1,6-galactofuranosyltransferase: Xcel_2574.
